Organism: Arabidopsis thaliana
Source: MapMan bin assignment (PLAZA 5.0)

Peptidase (1):
AT5G56730

Peptidase (4):
- AT1G06900 (Insulinase (Peptidase family M16) family protein)
- AT3G57470 (Insulinase (Peptidase family M16) family protein)
- AT2G41790 (Insulinase (Peptidase family M16) family protein)
- AT3G57460 (catalytic/ metal ion binding / metalloendopeptidase/ zinc ion binding protein)

MapMan bin: Protein homeostasis > proteolysis > metallopeptidase activities > M16 families
Identifier: 19.4.5.4
Parent bin: Protein homeostasis > proteolysis > metallopeptidase activities
Child terms with annotated genes: Protein homeostasis > proteolysis > metallopeptidase activities > M16 families > peptidase (PQQL-like) (1); Protein homeostasis > proteolysis > metallopeptidase activities > M16 families > peptidase (Nardilysin-like) (4)
